A KEGG organism pathway
Organism: Dickeya dianthicola (Prokaryotes > Bacteria > Enterobacteria > Dickeya)
The steps and any description are KEGG's general ones. This genome's genes are matched to them by orthology.

## Reactions
* Propenoyl-CoA <=> 3-Hydroxypropionyl-CoA. 3-Hydroxypropionyl-CoA <=> Propenoyl-CoA + H2O (R03045, EC 4.2.1.17). Catalysed by 3-hydroxyacyl-CoA dehydrogenase / enoyl-CoA hydratase / 3-hydroxybutyryl-CoA epimerase: DDI_2768; 3-hydroxyacyl-CoA dehydrogenase / enoyl-CoA hydratase / 3-hydroxybutyryl-CoA epimerase / enoyl-CoA isomerase: DDI_4525.
* 3-Oxopropanoate => Acetyl-CoA. 3-Oxopropanoate + CoA + NAD+ <=> Acetyl-CoA + CO2 + NADH + H+ (R00705, EC 1.2.1.18, 1.2.1.27). Catalysed by malonate-semialdehyde dehydrogenase (acetylating) / methylmalonate-semialdehyde dehydrogenase: DDI_0576.
* 3-Oxopropanoate => Acetyl-CoA. 3-Oxopropanoate + CoA + NADP+ <=> Acetyl-CoA + CO2 + NADPH + H+ (R00706, EC 1.2.1.18). Catalysed by malonate-semialdehyde dehydrogenase (acetylating) / methylmalonate-semialdehyde dehydrogenase: DDI_0576.
* (Z)-But-2-ene-1,2,3-tricarboxylate <=> (2S,3R)-3-Hydroxybutane-1,2,3-tricarboxylate. (2S,3R)-3-Hydroxybutane-1,2,3-tricarboxylate <=> (Z)-But-2-ene-1,2,3-tricarboxylate + H2O (R04425, EC 4.2.1.99). Catalysed by aconitate hydratase 2 / 2-methylisocitrate dehydratase: DDI_3519; aconitate hydratase A / 2-methylisocitrate dehydratase: DDI_2378.
* (2S,3R)-3-Hydroxybutane-1,2,3-tricarboxylate <=> Succinate. (2S,3R)-3-Hydroxybutane-1,2,3-tricarboxylate <=> Pyruvate + Succinate (R00409, EC 4.1.3.30). Catalysed by isocitrate/methylisocitrate lyase: DDI_3805.
* Propanoyl-CoA <=> Propionyladenylate. Propionyladenylate + CoA <=> AMP + Propanoyl-CoA (R00926, EC 6.2.1.1). Catalysed by acetyl-CoA synthetase: DDI_0543.
* Propionyladenylate <=> Propanoate. ATP + Propanoate <=> Diphosphate + Propionyladenylate (R01354, EC 6.2.1.1). Catalysed by acetyl-CoA synthetase: DDI_0543.
* Propanoyl phosphate <=> Propanoyl-CoA. Propanoyl-CoA + Orthophosphate <=> Propanoyl phosphate + CoA (R00921, EC 2.3.1.8). Catalysed by phosphate acetyltransferase: DDI_2722.
* 2-Oxobutanoate <=> Propanoyl-CoA. 2-Oxobutanoate + CoA <=> Propanoyl-CoA + Formate (R06987, EC 2.3.1.54). Catalysed by formate C-acetyltransferase: DDI_1715.
* Enzyme N6-(dihydrolipoyl)lysine => Enzyme N6-(lipoyl)lysine. Enzyme N6-(dihydrolipoyl)lysine + NAD+ <=> Enzyme N6-(lipoyl)lysine + NADH + H+ (R07618, EC 1.8.1.4). Catalysed by dihydrolipoyl dehydrogenase: DDI_3524.
* Propanoate <=> Propanoyl phosphate. ATP + Propanoate <=> ADP + Propanoyl phosphate (R01353, EC 2.7.2.1). Catalysed by acetate kinase: DDI_2721.
* Propenoyl-CoA => Propanoyl-CoA. Propanoyl-CoA + NADP+ <=> Propenoyl-CoA + NADPH + H+ (R00919, EC 1.3.1.-). Catalysed by acrylyl-CoA reductase (NADPH): DDI_0024.
* beta-Alanine <=> 3-Oxopropanoate. beta-Alanine + 2-Oxoglutarate <=> 3-Oxopropanoate + L-Glutamate (R00908, EC 2.6.1.19). Catalysed by 4-aminobutyrate aminotransferase: DDI_2223.
* Acetyl-CoA => Malonyl-CoA. ATP + Acetyl-CoA + HCO3- <=> ADP + Orthophosphate + Malonyl-CoA (R00742, EC 6.4.1.2). Catalysed by acetyl-CoA carboxylase, biotin carboxylase subunit: DDI_0019, DDI_1557; acetyl-CoA carboxylase carboxyl transferase subunit alpha: DDI_0793; acetyl-CoA carboxylase carboxyl transferase subunit beta: DDI_2738; acetyl-CoA carboxylase biotin carboxyl carrier protein: DDI_0020, DDI_1556.
* (S)-Methylmalonate semialdehyde => Propanoyl-CoA. (S)-Methylmalonate semialdehyde + CoA + NAD+ <=> Propanoyl-CoA + CO2 + NADH + H+ (R00935, EC 1.2.1.27). Catalysed by malonate-semialdehyde dehydrogenase (acetylating) / methylmalonate-semialdehyde dehydrogenase: DDI_0576.
* Succinate <=> Succinyl-CoA. ATP + Succinate + CoA <=> ADP + Orthophosphate + Succinyl-CoA (R00405, EC 6.2.1.5). Catalysed by succinyl-CoA synthetase alpha subunit: DDI_1062; succinyl-CoA synthetase beta subunit: DDI_1061.
* Glycerone phosphate => Methylglyoxal. Glycerone phosphate <=> Methylglyoxal + Orthophosphate (R01016, EC 4.2.3.3). Catalysed by methylglyoxal synthase: DDI_2898.
* Methylglyoxal => Hydroxyacetone. Methylglyoxal + NADPH + H+ <=> Hydroxyacetone + NADP+ (R02528, EC 1.1.1.-). Catalysed by NADP-dependent alcohol dehydrogenase: DDI_0105.

The pathway described above: Propanoate metabolism - Dickeya dianthicola
KEGG pathway ddq00640
Class: Metabolism > Carbohydrate metabolism
